A/V-type ATP synthase in Thermoclostridium stercorarium sub stercorarium DSM 8532

Genome GCF_000331995.1 (Clostridia); 7 of 8 orthologous groups present.

- NtpA, Archaeal/vacuolar-type H+-ATPase catalytic subunit A/Vma1 (COG1155; EC 7.1.2.2): CST_RS01625 (WP_015358069.1, 590 aa), CST_RS11465 (WP_015360091.1, 597 aa)
- NtpB, Archaeal/vacuolar-type H+-ATPase subunit B/Vma2 (COG1156; EC 7.1.2.2): CST_RS01630 (WP_015358070.1, 459 aa), CST_RS11460 (WP_015360090.1, 468 aa)
- NtpI, Archaeal/vacuolar-type H+-ATPase subunit I/STV1 (COG1269; EC 7.1.2.2): CST_RS01600 (WP_015484848.1, 661 aa), CST_RS11485 (WP_015360095.1, 657 aa)
- NtpE, Archaeal/vacuolar-type H+-ATPase subunit E/Vma4 (COG1390; EC 7.1.2.2): CST_RS01610 (WP_015358066.1, 199 aa), CST_RS11470 (WP_015360092.1, 201 aa)
- NtpD, Archaeal/vacuolar-type H+-ATPase subunit D/Vma8 (COG1394; EC 7.1.2.2): CST_RS01635 (WP_015358071.1, 225 aa), CST_RS11455 (WP_015360089.1, 205 aa)
- NtpF, Archaeal/vacuolar-type H+-ATPase subunit F/Vma7 (COG1436; EC 7.1.2.2): CST_RS01620 (WP_015358068.1, 105 aa), CST_RS11475 (WP_015360093.1, 102 aa)
- NtpC, Archaeal/vacuolar-type H+-ATPase subunit C/Vma6 (COG1527; EC 7.1.2.2): CST_RS01615 (WP_015358067.1, 335 aa), CST_RS11490 (WP_237266400.1, 343 aa)
Not found in this genome: NtpH (COG2811)
